MapMan bin: Chromatin organisation > post-translational histone modification > PRC1 bifunctional histone ubiquitination and methylation reader complex > core components > regulatory component EMF1
Species: Vanilla planifolia
Database: MapMan bin assignment (PLAZA 5.0)
Identifier: 12.3.6.1.3
Parent bin: Chromatin organisation > post-translational histone modification > PRC1 bifunctional histone ubiquitination and methylation reader complex > core components

Genes assigned to this bin (1):
- HPP92_026866
